# Sphingolipid metabolism - Nonlabens sp. MB-3u-79
KEGG pathway nob00600
Organism: Nonlabens sp. MB-3u-79 (Prokaryotes > Bacteria > Bacteroidota > Nonlabens)
Projected from a reference pathway through KEGG orthologs, so not all of it need apply to this organism.
Class: Metabolism > Lipid metabolism

Reactions:
  Glucosylceramide => N-Acylsphingosine. Glucosylceramide + H2O <=> D-Glucose + N-Acylsphingosine (R01498, EC 3.2.1.45). Catalysed by glucosylceramidase: CW736_08095.
  Gangliotriaosylceramide-II3 sulfate => Lactosylceramide sulfate. Gangliotriaosylceramide-II3 sulfate + H2O <=> Lactosylceramide sulfate + N-Acetyl-D-galactosamine (R12963, EC 3.2.1.52). Catalysed by hexosaminidase: CW736_13925.
  Globoside => alpha-D-Galactosyl-(1->4)-beta-D-galactosyl-(1->4)-beta-D-glucosyl-(1<->1)-ceramide. alpha-D-Galactosyl-(1->4)-beta-D-galactosyl-(1->4)-beta-D-glucosyl-(1<->1)-ceramide + N-Acetyl-D-galactosamine <=> Globoside + H2O (R04184, EC 3.2.1.52). Catalysed by hexosaminidase: CW736_13925.
  N-Acetyl-D-galactosaminyl-(N-acetylneuraminyl)-D-galactosyl-D-glucosylceramide => GM3. N-Acetyl-D-galactosaminyl-(N-acetylneuraminyl)-D-galactosyl-D-glucosylceramide + H2O <=> GM3 + N-Acetyl-D-galactosamine (R04586, EC 3.2.1.52). Catalysed by hexosaminidase: CW736_13925.
  GA2 => Lactosylceramide. GA2 + H2O <=> Lactosylceramide + N-Acetyl-D-galactosamine (R03492, EC 3.2.1.52). Catalysed by hexosaminidase: CW736_13925.
  D-Glucosylsphingosine => Sphingosine. D-Glucosylsphingosine + H2O <=> D-Glucose + Sphingosine (R13178, EC 3.2.1.45). Catalysed by glucosylceramidase: CW736_08095.
